A KEGG organism pathway
Organism: Centruroides sculpturatus (bark scorpion) (Eukaryotes > Animals > other Arthropods > Chelicerates)
Derived from the reference map by orthology, which does not show that the pathway is active here.

[Genes]
* OXA1L (111633617): mitochondrial inner membrane protein OXA1L-like [K03217]
* Srp54k (111623979): signal recognition particle 54 kDa protein [K03106; EC 3.6.5.4]
* Sec61alpha (111631285): protein transport protein Sec61 subunit alpha [K10956]
* Sec61beta (111624302): protein transport protein Sec61 subunit beta-like [K09481]
* 111614883: translocation protein SEC62-like [K12275]
* 111614884: translocation protein SEC62-like isoform X1 [K12275]
* Sec63 (111638771): translocation protein SEC63 homolog [K09540]
* 111638121: 78 kDa glucose-regulated protein-like [K09490; EC 5.6.1.10]
* 111638131: 78 kDa glucose-regulated protein-like [K09490; EC 5.6.1.10]
* Hsc70-3 (111639977): 78 kDa glucose-regulated protein-like [K09490; EC 5.6.1.10]
* Srp9 (111612572): signal recognition particle 9 kDa protein-like [K03109]
* 111623827: signal recognition particle 14 kDa protein-like [K03104]
* 111637085: signal recognition particle 14 kDa protein-like [K03104]
* 111632197: signal recognition particle subunit SRP72-like [K03108]
* Srp68 (111631558): signal recognition particle subunit SRP68-like [K03107]
* Srp19 (111636052): signal recognition particle 19 kDa protein-like [K03105]
* SrpRalpha (111621585): signal recognition particle receptor subunit alpha-like [K13431]
* SrpRbeta (111642378): signal recognition particle receptor subunit beta-like [K12272]
* 111620486: ATPase ASNA1 homolog [K01551; EC 7.3.2.7, 7.3.-.-]
* 111622255: Golgi to ER traffic protein 4 homolog isoform X1 [K23387]
* 111642432: large proline-rich protein BAG6-like [K23390]
* 111619714: small glutamine-rich tetratricopeptide repeat-containing protein alpha-like isoform X1 [K16365]
* 111624925: uncharacterized protein LOC111624925 isoform X1 [K16365]
* 111626085: tail-anchored protein insertion receptor WRB-like [K22384]
* 111619290: transmembrane protein 208-like isoform X1 [K27164]
* Spase12 (111632095): signal peptidase complex subunit 1-like [K12946; EC 3.4.-.-]
* 111627803: probable signal peptidase complex subunit 2 isoform X1 [K12947; EC 3.4.-.-]
* 111628267: probable signal peptidase complex subunit 2 [K12947; EC 3.4.-.-]
* Spase22-23 (111623752): signal peptidase complex subunit 3-like [K12948; EC 3.4.-.-]
* 111617586: signal peptidase complex catalytic subunit SEC11A-like [K13280; EC 3.4.21.89]
* 111623823: signal peptidase complex catalytic subunit SEC11A isoform X1 [K13280; EC 3.4.21.89]
* 111615274: mitochondrial inner membrane protease subunit 1-like [K09647; EC 3.4.21.-]
* 111625287: mitochondrial inner membrane protease subunit 2-like [K09648; EC 3.4.21.-]

Name of this pathway: Protein export - Centruroides sculpturatus (bark scorpion)
KEGG pathway cscu03060
Class: Genetic Information Processing > Folding, sorting and degradation
